Organism: Austwickia chelonae NBRC 105200. Proteins placed by automatic annotation (unreviewed entries).

Sub-pathway: (S)-lactate from pyruvate
Step 1 of 1: L-lactate dehydrogenase (EC 1.1.1.27). Genes: ldh (AUCHE_22_00860, K6UNW8)
  (S)-lactate + NAD(+) = pyruvate + NADH + H(+) [RHEA:23444]

Pathway: pyruvate fermentation to lactate (fermentation) in Austwickia chelonae NBRC 105200.
